1,4-dihydroxy-2-naphthoate biosynthesis in Ferrimonas marina

Class: Quinol/quinone metabolism. Proteins placed by automatic annotation (unreviewed entries).

Sub-pathway: 1,4-dihydroxy-2-naphthoate from chorismate
Step 1 of 7: isochorismate synthase (EC 5.4.4.2). Genes: menF (SAMN02745129_0148, A0A1M5ZBA2)
  chorismate = isochorismate [RHEA:18985]
Step 2 of 7: 2-succinyl-5-enolpyruvyl-6-hydroxy-3-cyclohexene-1-carboxylic-acid synthase (EC 2.2.1.9). Genes: menD (SAMN02745129_0149, A0A1M5ZBJ6)
  isochorismate + 2-oxoglutarate + H(+) = 5-enolpyruvoyl-6-hydroxy-2-succinyl-cyclohex-3-ene-1-carboxylate + CO2 [RHEA:25593]
Step 3 of 7: 2-succinyl-6-hydroxy-2,4-cyclohexadiene-1-carboxylate synthase (EC 4.2.99.20). Genes: menH (SAMN02745129_0150, A0A1M5ZBC9)
  5-enolpyruvoyl-6-hydroxy-2-succinyl-cyclohex-3-ene-1-carboxylate = (1R,6R)-6-hydroxy-2-succinyl-cyclohexa-2,4-diene-1-carboxylate + pyruvate [RHEA:25597]
Step 4 of 7: o-succinylbenzoate synthase (EC 4.2.1.113). Genes: menC (SAMN02745129_0151, A0A1M5ZBF0)
  (1R,6R)-6-hydroxy-2-succinyl-cyclohexa-2,4-diene-1-carboxylate = 2-succinylbenzoate + H2O [RHEA:10196]
Step 6 of 7: 1,4-dihydroxy-2-naphthoyl-CoA synthase (EC 4.1.3.36). Genes: menB (SAMN02745129_0259, A0A1M5ZGW5)
  2-succinylbenzoyl-CoA + H(+) = 1,4-dihydroxy-2-naphthoyl-CoA + H2O [RHEA:26562]
